Gut microbiome atlas model msp_1679, a genome-scale metabolic model of unclassified Niameybacter (metagenomic species pangenome msp_1679): subsystems with one or two reactions
The model file names no subsystems; reactions are grouped by the subsystem or pathway that their identifiers have in BiGG, VMH, KEGG or MetaCyc, so a group may be only a fragment of its pathway.

(aminomethyl)phosphonate degradation
- H2O + PPi => 2 Phosphate + 2 H+ in the cytosol. Pyrophosphate phosphohydrolase (EC 3.6.1.1), no gene assigned.

Glyoxylate and dicarboxylate metabolism
- 2 H2O2 => 2 H2O + O2 in the cytosol. hydrogen-peroxide:hydrogen-peroxide oxidoreductase (EC 1.11.1.6), no gene assigned.

nylon-6 oligomer degradation
- H2O + N-(6-Aminohexanoyl)-6-aminohexanoate <=> 2 Epsilcapramine in the cytosol. N-(6-Aminohexanoyl)-6-aminohexanoate amidohydrolase (EC 3.5.1.46), no gene assigned.

pyruvate fermentation to acetate and lactate I
- NAD + CoA + Pyruvate => NADH + CO2 + Acetyl-CoA in the cytosol. pyruvate:NAD+ 2-oxidoreductase (CoA-acetylating) (EC 1.2.4.1, 1.8.1.4, 2.3.1.12, 1.2.1.51), no gene assigned.

Taurine and hypotaurine metabolism
- ADP + Acetylphosphate => ATP + Acetate + H+ in the cytosol. ATP:acetate phosphotransferase (EC 2.7.2.1, 2.7.2.15), no gene assigned.

D-Alanine metabolism
- L-Alanine <=> D-Alanine in the cytosol. L-Alanine racemase (EC 5.1.1.1), no gene assigned.

superpathway of chorismate metabolism
- H2O + GTP => Formate + H+ + 7,8-Dihydroneopterin 3'-triphosphate in the cytosol. GTP 7,8-8,9-dihydrolase (EC 3.5.4.16), no gene assigned.

beta-Alanine metabolism
- L-Aspartate + H+ => CO2 + beta-Alanine in the cytosol. L-Aspartate 1-carboxy-lyase (EC 4.1.1.11, 4.1.1.15), no gene assigned.
- H2O + NAD + 3-Aminopropanal => NADH + 2 H+ + beta-Alanine in the cytosol. beta-Aminopropion aldehyde:NAD+ oxidoreductase (EC 1.2.1.3), no gene assigned.

S-methyl-5-thio-alpha-D-ribose 1-phosphate degradation II
- MTTL + O-Acetyl-L-homoserine => Acetate + L-Methionine + H+ in the cytosol. O-Acetyl-L-homoserine acetate-lyase (adding methanethiol) (EC 2.5.1.49, 4.2.99.10), no gene assigned.

Methane metabolism
- ATP + D-fructose-6-phosphate => ADP + D-fructose-1,6-bisphosphate in the cytosol. ATP:D-fructose-6-phosphate 1-phosphotransferase (EC 2.7.1.11), no gene assigned.
- Coenzyme F420 + H2 => Reduced coenzyme F420 in the cytosol. Hydrogen:(acceptor) oxidoreductase (EC 1.12.98.1), no gene assigned.

Carbon fixation in photosynthetic organisms
- Phosphate + H+ + D-fructose-6-phosphate => H2O + Acetylphosphate + D-Erythrose4-phosphate in the cytosol. D-Fructose-6-phosphate D-erythrose-4-phosphate-lyase (EC 4.1.2.9, 4.1.2.22), no gene assigned.
- D-fructose-6-phosphate + Glyceraldehyde3-phosphate <=> D-Xylulose5-phosphate + D-Erythrose4-phosphate in the cytosol. D-Fructose 6-phosphate:D-glyceraldehyde-3-phosphate glycolaldehyde (EC 2.2.1.1), no gene assigned.

sorbitol biosynthesis II
- D-Glucose + D-Fructose => Gluconolactone + Sorbitol in the cytosol. D-Glucose:D-fructose oxidoreductase (EC 1.1.99.28), no gene assigned.

beta-alanine biosynthesis II
- ATP + CoA + H+ + Propionate => PPi + AMP + Propionyl-CoA in the cytosol. Propanoate:CoA ligase (AMP-forming) (EC 6.2.1.17, 6.2.1.1), no gene assigned.

glycerol degradation V
- Phosphoenolpyruvate + Glycerone => Pyruvate + Glycerone-phosphate in the cytosol. Phosphoenolpyruvate:glycerone phosphotransferase (EC 2.7.1.121), no gene assigned.

choline-O-sulfate degradation
- H2O + Choline sulfate => Sulfate + H+ + Choline in the cytosol. Choline sulfate sulfohydrolase (EC 3.1.6.6), no gene assigned.

Synthesis and degradation of ketone bodies
- HMG-CoA <=> Acetyl-CoA + Acetoacetate in the cytosol. (S)-3-Hydroxy-3-methylglutaryl-CoA acetoacetate-lyase (EC 4.1.3.4), no gene assigned.

4-hydroxyphenylacetate degradation
- 4-Hydroxy-2-ketopimelate <=> Pyruvate + 4-Oxobutanoate in the cytosol. 4-hydroxy-2-oxo-heptandioate succinate semialdehyde-lyase (EC 4.1.2.-), no gene assigned.

L-idonate degradation
- NADH + H+ + 5-Dehydrogluconate => NAD + GLCN in the cytosol. D-Gluconate:NAD+ 5-oxidoreductase (EC 1.1.1.69), no gene assigned.
- NADPH + H+ + 5-Dehydrogluconate => NADP + GLCN in the cytosol. D-Gluconate:NADP+ 5-oxidoreductase (EC 1.1.1.69), no gene assigned.

sedoheptulose bisphosphate bypass
- ATP + Sedoheptulose7-phosphate => ADP + Sedoheptulose 1,7-bisphosphate in the cytosol. ATP:Sedoheptulose 7-phosphate 1-phosphotransferase (EC 2.7.1.11), no gene assigned.

L-lysine biosynthesis I
- Pyruvate + L-Aspartate4-semialdehyde => 2 H2O + H+ + Dihydrodipicolinate in the cytosol. L-Aspartate-4-semialdehyde hydro-lyase (adding pyruvate and (EC 4.2.1.52), no gene assigned.

glycocholate metabolism (bacteria)
- NADH + H+ + 3alpha,12alpha-Dihydroxy-7-oxo-5beta-cholanate => NAD + Cholate in the cytosol. 3alpha,7alpha,12alpha-Trihydroxy-5beta-cholanate:NAD+ (EC 1.1.1.159), no gene assigned.

Lipopolysaccharide biosynthesis
- H2O + 3-Deoxy-D-manno-octulosonate8-phosphate => Phosphate + H+ + KDO in the cytosol. 3-Deoxy-D-manno-octulosonate-8-phosphate 8-phosphohydrolase (EC 3.1.3.45), no gene assigned.
- H2O + UDP-2,3-bis(3-hydroxytetradecanoyl)glucosamine => UMP + Lipid X in the cytosol. UDP-2,3-bis(3-hydroxytetradecanoyl)glucosamine diphosphatase (EC 3.6.1.-), no gene assigned.

superpathway of seleno-compound metabolism
- O-Acetyl-L-serine + Selenide <=> Acetate + H+ + Selenocysteine in the cytosol. O3-Acetyl-L-serine acetate-lyase (adding hydrogen sulfide) (EC 2.5.1.47), no gene assigned.

Phosphonate and phosphinate metabolism
- H+ + 3-Phosphonopyruvate => CO2 + Phosphonoacetaldehyde in the cytosol. 3-phosphonopyruvate carboxy-lyase (EC 4.1.1.82), no gene assigned.

lactose degradation II
- H2O + 3-Ketolactose => beta-D-Glucose + 3-Keto-beta-D-galactose in the cytosol. 3-Ketolactose galactohydrolase (EC 3.2.1.23), no gene assigned.

Phenylpropanoid biosynthesis
- H2O + beta-D-Glucosyl-2-coumarinate => D-Glucose + 2-Coumarinate in the cytosol. beta-D-Glucosyl-2-coumarinate glucohydrolase (EC 3.2.1.21), no gene assigned.

Ethylbenzene degradation
- H2O + 2-Hydroxy-6-oxo-octa-2,4-dienoate => H+ + Propionate + Oxopent-4-enoate in the cytosol. 2-Hydroxy-6-oxo-octa-2,4-dienoate acylhydrolase (EC 3.7.1.-), no gene assigned.

Atrazine degradation
- Ethylamine + N-Isopropylammelide => H2O + H+ + Hydroxyatrazine in the cytosol. 4-(Ethylamino)-2-hydroxy-6-(isopropylamino)-1,3,5-triazine (EC 3.5.99.3), no gene assigned.
- H2O + 2-Chloro-4-hydroxy-6-amino-1,3,5-triazine <=> H+ + Cl- + Ammelide in the cytosol. 4-(ethylamino)-2-hydroxy-6-(isopropylamino)-1,3,5-triazine (EC 3.5.99.3), no gene assigned.

poly(ribitol phosphate) wall teichoic acid biosynthesis I (B. subtilis)
- UDP-N-acetyl-D-mannosamine + Undecaprenyl diphospho N-acetyl-glucosamine <=> UDP + N-Acetyl-beta-D-mannosaminyl-1,4-N-acetyl-D- glucosaminyldiphosphoundecaprenol in the cytosol. UDP-N-acetyl-D-mannosamine:N-acetyl-beta-D- (EC 2.4.1.187), no gene assigned.

Xylene degradation
- H2O + 2-Hydroxy-5-methyl-cis,cis-muconic semialdehyde => Formate + H+ + 2-Hydroxy-cis-hex-2,4-dienoate in the cytosol. 2-Hydroxy-5-methyl-cis,cis-muconic-semialdehyde formylhydrolase (EC 3.7.1.9), no gene assigned.

Limonene and pinene degradation
- H2O + NAD + Perillaldehyde => NADH + 2 H+ + Perillic acid in the cytosol. Aldehyde:NAD+ oxidoreductase (EC 1.2.1.3), no gene assigned.

Polyketide sugar unit biosynthesis
- 2-Oxoglutarate + dTDP-3-amino-3,4,6-trideoxy-D-glucose => L-Glutamate + dTDP-3-oxo-4,6-dideoxy-D-glucose in the cytosol. rxn04288 (EC 2.6.1.-), no gene assigned.

Biosynthesis of ansamycins
- ribose-5-phosphate + Aminofructose 6-phosphate => Sedoheptulose7-phosphate + Iminoerythrose 4-phosphate in the cytosol. sedoheptulose-7-phosphate:D-glyceraldehyde-3-phosphate (EC 2.2.1.1), no gene assigned.

Bisphenol degradation
- Acetate + Quinol => H2O + 4-Hydroxyphenylacetate in the cytosol. aryl-ester hydrolase (EC 3.1.1.2), no gene assigned.

Naphthalene degradation
- NADH + H+ + 1-Naphthaldehyde => NAD + 1-Naphthalenemethanol in the cytosol. alcohol:NAD+ oxidoreductase (EC 1.1.1.1), no gene assigned.
- NADH + H+ + 2-Naphthaldehyde => NAD + (2-Naphthyl)methanol in the cytosol. alcohol:NAD+ oxidoreductase (EC 1.1.1.1), no gene assigned.

adenosylcobalamin biosynthesis II (aerobic)
- S-Adenosyl-homocysteine + H+ + Precorrin 2 => S-Adenosyl-L-methionine + Precorrin 1 in the cytosol. S-adenosyl-L-methionine:precorrin-1 C-methyltransferase (EC 2.1.1.107), no gene assigned.
- S-Adenosyl-homocysteine + H+ + Precorrin 1 => S-Adenosyl-L-methionine + UroporphyrinogenIII in the cytosol. S-adenosyl-L-methionine:uroporphyrinogen-III C-methyltransferase (EC 2.1.1.107), no gene assigned.

long-chain fatty acid activation
- ATP + CoA + H+ + Myristic acid => PPi + AMP + Myristoyl-CoA in the cytosol. fatty-acid--CoA ligase (tetradecanoate) (EC 6.2.1.3), no gene assigned.

Fatty Acid Degradation
- NADH + H+ + RCHO => NAD + 1-Alcohol in the cytosol. primary_alcohol:NAD+ oxidoreductase (EC 1.1.1.1, 1.1.1.71), no gene assigned.

N-Glycan biosynthesis
- GDP-mannose + Dolichyl phosphate <=> GDP + Dolichyl phosphate D-mannose in the cytosol. GDPmannose:dolichyl-phosphate O-beta-D-mannosyltransferase (EC 2.4.1.83), no gene assigned.

Ether lipid metabolism
- Acyl-CoA + 1-Alkyl-sn-glycero-3-phosphate => CoA + 2-Acyl-1-alkyl-sn-glycero-3-phosphate in the cytosol. Acetyl-CoA:1-alkyl-sn-glycero-3-phosphate 2-O-acetyltransferase (EC 2.3.1.51), no gene assigned.
- H2O + H+ + 1-Alkenylglycerophosphoethanolamine => Phosphoethanolamine + 1-(1-Alkenyl)-sn-glycerol in the cytosol. Lysoplasmalogen ethanolamine phosphohydrolase (EC 3.1.4.-), no gene assigned.

Glycosphingolipid biosynthesis - ganglio series
- H2O + GM2 => N-Acetyl-D-chondrosamine + GM3 in the cytosol. N-Acetyl-D-galactosaminyl-(N-acetylneuraminyl)-D-galactosyl-D- (EC 3.2.1.52), no gene assigned.

Penicillin and cephalosporin biosynthesis
- H2O + Penam => H+ + Penicilloic acid in the cytosol. Penicillin hydrolase (EC 3.5.2.6), no gene assigned.

UREA CYCLE
- 2 ATP + NH3 + H2CO3 => 2 ADP + Phosphate + H+ + Carbamoylphosphate in the cytosol. rxn07456 (EC 6.3.5.5), no gene assigned.

vancomycin resistance I
- H2O + Ala-Ala <=> 2 D-Alanine in the cytosol. D-Ala-D-Ala dipeptidase (EC 3.4.13.22, 3.4.17.14), no gene assigned.

Biosynthesis of unsaturated fatty acids
- NADPH + H+ + 3-Oxostearoyl-CoA => NADP + 3-Hydroxystearoyl-CoA in the cytosol. rxn07573 (EC 1.1.1.-), no gene assigned.

superpathway of fatty acid biosynthesis II (plant)
- NADH + H+ + (2E)-Hexadecenoyl-[acp] => NAD + Palmitoyl-ACP in the cytosol. enoyl-[acyl-carrier-protein] reductase (NADH) (n-C16:0) (EC 1.3.1.9), no gene assigned.

spermine and spermidine degradation I
- Acetyl-CoA + Spermidine => CoA + H+ + N1-Acetylspermidine in the cytosol. Spermidine acetyltransferase (EC 2.3.1.57), no gene assigned.

superpathway of phospholipid biosynthesis I (bacteria)
- Glycerol-3-phosphate + strcoa => CoA + 1-octadecanoyl-sn-glycerol 3-phosphate in the cytosol. stearoyl-glycerol-3-phosphate O-acyltransferase (EC 2.3.1.15), no gene assigned.

sulfide oxidation III (persulfide dioxygenase)
- H2O + O2 + S-Sulfanylglutathione => GSH + Sulfite in the cytosol. S-sulfanylglutathione:oxygen oxidoreductase (EC 1.13.11.18), no gene assigned.

ATP biosynthesis
- ADP [cytosol] + Phosphate [cytosol] + 4 H+ [extracellularC] => H2O [cytosol] + ATP [cytosol] + 3 H+ [cytosol]. ATP synthase (four protons for one ATP) (periplasm) (EC 3.6.3.14, 7.1.2.2), no gene assigned.

L-leucine degradation I
- ADP + Phosphate + Isovaleryl-CoA => ATP + CoA + Isovaleric acid in the cytosol. 4-Methyl-2-oxopentanoate:NAD+ oxidoreductase (EC 1.2.1.25), no gene assigned.